A KEGG organism pathway
Organism: Hoylesella enoeca (Prokaryotes > Bacteria > Bacteroidota > Hoylesella)
The steps and any description are KEGG's general ones. This genome's genes are matched to them by orthology.

## Reaction sequence 1
Step 1: (S)-Malate <=> Pyruvate + CO2. (S)-Malate + NADP+ <=> Pyruvate + CO2 + NADPH + H+ (R00216, EC 1.1.1.40). Catalysed by malate dehydrogenase (oxaloacetate-decarboxylating)(NADP+): AS203_09765.
Step 2: Pyruvate => Phosphoenolpyruvate. ATP + Pyruvate + Orthophosphate <=> AMP + Phosphoenolpyruvate + Diphosphate (R00206, EC 2.7.9.1). Catalysed by pyruvate, orthophosphate dikinase: AS203_02335.

## Reaction sequence 2 (genes listed for only part of it)
Step 1: CO2 + D-Ribulose 1,5-bisphosphate => 3-Phospho-D-glycerate. Reaction R00024. No gene is listed for this step.
Step 2: 3-Phospho-D-glycerate => 3-Phospho-D-glyceroyl phosphate. ATP + 3-Phospho-D-glycerate <=> ADP + 3-Phospho-D-glyceroyl phosphate (R01512, EC 2.7.2.3). Catalysed by phosphoglycerate kinase: pgk (AS203_08660).
Step 3: 3-Phospho-D-glyceroyl phosphate => D-Glyceraldehyde 3-phosphate. D-Glyceraldehyde 3-phosphate + Orthophosphate + NAD+ <=> 3-Phospho-D-glyceroyl phosphate + NADH + H+ (R01061, EC 1.2.1.12). Catalysed by glyceraldehyde 3-phosphate dehydrogenase (phosphorylating): AS203_02265.
Step 4: D-Glyceraldehyde 3-phosphate => Glycerone phosphate. Reaction R01015. No gene is listed for this step.
Step 5: D-Glyceraldehyde 3-phosphate + Glycerone phosphate => D-Fructose 1,6-bisphosphate. D-Fructose 1,6-bisphosphate <=> Glycerone phosphate + D-Glyceraldehyde 3-phosphate (R01068, EC 4.1.2.13). Catalysed by fructose-bisphosphate aldolase, class II: AS203_01630; fructose-bisphosphate aldolase, class I: AS203_00030.
Step 6: D-Fructose 1,6-bisphosphate => D-Fructose 6-phosphate. Reaction R00762. No gene is listed for this step.
Step 7: D-Fructose 6-phosphate + D-Glyceraldehyde 3-phosphate <=> D-Erythrose 4-phosphate + D-Xylulose 5-phosphate (R01067, EC 2.2.1.1). Catalysed by transketolase: AS203_09155.
Step 8: D-Erythrose 4-phosphate + Glycerone phosphate => Sedoheptulose 1,7-bisphosphate. Sedoheptulose 1,7-bisphosphate <=> Glycerone phosphate + D-Erythrose 4-phosphate (R01829, EC 4.1.2.13). Catalysed by fructose-bisphosphate aldolase, class II: AS203_01630; fructose-bisphosphate aldolase, class I: AS203_00030.
Step 9: From the product of step 7: D-Erythrose 4-phosphate + D-Fructose 6-phosphate => Sedoheptulose 7-phosphate + D-Glyceraldehyde 3-phosphate. Reaction R08575. No gene is listed for this step.
Step 10: From the product of step 8: Sedoheptulose 1,7-bisphosphate => Sedoheptulose 7-phosphate. Reaction R01845. No gene is listed for this step.
Step 11: Sedoheptulose 7-phosphate + D-Glyceraldehyde 3-phosphate <=> D-Ribose 5-phosphate + D-Xylulose 5-phosphate (R01641, EC 2.2.1.1). Catalysed by transketolase: AS203_09155.
Step 12: D-Ribose 5-phosphate <=> D-Ribulose 5-phosphate (R01056, EC 5.3.1.6). Catalysed by ribose 5-phosphate isomerase B: AS203_09150.
Step 13: From the product of step 11: D-Xylulose 5-phosphate => D-Ribulose 5-phosphate. D-Ribulose 5-phosphate <=> D-Xylulose 5-phosphate (R01529, EC 5.1.3.1). Catalysed by ribulose-phosphate 3-epimerase: AS203_03750.
Step 14: D-Ribulose 5-phosphate => D-Ribulose 1,5-bisphosphate. Reaction R01523. No gene is listed for this step.

## Further reactions
  Oxaloacetate => (S)-Malate. (S)-Malate + NAD+ <=> Oxaloacetate + NADH + H+ (R00342, EC 1.1.1.37). Catalysed by malate dehydrogenase: AS203_10025.
  Oxaloacetate => Phosphoenolpyruvate. ATP + Oxaloacetate <=> ADP + Phosphoenolpyruvate + CO2 (R00341, EC 4.1.1.49). Catalysed by phosphoenolpyruvate carboxykinase (ATP): AS203_11115.

Name of this pathway: Carbon fixation in photosynthetic organisms - Hoylesella enoeca
KEGG pathway peo00710
Class: Metabolism > Energy metabolism

## Modules complete in this genome
  CAM (Crassulacean acid metabolism), light (M00169)
